# Hycc1
Organism: Rattus norvegicus (translated from human by orthology)
Identifier: A0A8I5ZKS4

Regulation collected from pathway and interaction resources:
1. A0A0G2JSI8 regulates transcription of Hycc1 [HTRIdb; PMID 20610535]
2. Ctnnb1 represses transcription of Hycc1 [TFactS; PMID 10910037]
3. Foxp3 regulates transcription of Hycc1 [HTRIdb; PMID 20554955]
4. Binding partners, no direction known: Ttc7b [HINT, HuRI; PMID 26571211, 29229838]